FAD biosynthesis in Bipolaricaulis sanaerobius (SeqCode)

Class: Cofactor biosynthesis. Proteins placed by automatic annotation (unreviewed entries).

Sub-pathway: FAD from FMN
Step 1 of 1: FAD synthase (EC 2.7.7.2); riboflavin kinase (EC 2.7.1.26). Genes: BARAN1_1235 (A0A2X3K7R1)
  FMN + ATP + H(+) = FAD + diphosphate [RHEA:17237]
  riboflavin + ATP = FMN + ADP + H(+) [RHEA:14357]
